Organism: Oryza sativa Japonica Group
Source: MapMan bin assignment (MapMan store resource 541)

Genes assigned to this bin (2):
- LOC4350923 (DNA repair protein RAD51 homolog A)
- LOC4352257 (DNA repair protein RAD51 homolog B)

MapMan bin: DNA damage response > homologous recombination repair (HR) > BRCC regulatory holo-complex > component RAD51
Identifier: 14.3.1.5
Parent bin: DNA damage response > homologous recombination repair (HR) > BRCC regulatory holo-complex
